# Chromatin organisation > nucleosome remodeling > ISWI chromatin remodeling complexes > ISWI-CRA complex

Organism: Spirodela polyrhiza
Source: MapMan bin assignment (PLAZA 5.0)

Chromatin organisation > nucleosome remodeling > ISWI chromatin remodeling complexes > ISWI-CRA complex > component RINGLET/RLT (1):
Spipo14G0025000

Chromatin organisation > nucleosome remodeling > ISWI chromatin remodeling complexes > ISWI-CRA complex > component ARID5 (1):
- Spipo2G0032100

Chromatin organisation > nucleosome remodeling > ISWI chromatin remodeling complexes > ISWI-CRA complex > component FHA (2):
Spipo4G0049500 Spipo4G0024100

Identifier: 12.4.2.3
Parent bin: Chromatin organisation > nucleosome remodeling > ISWI chromatin remodeling complexes
Child terms with annotated genes: Chromatin organisation > nucleosome remodeling > ISWI chromatin remodeling complexes > ISWI-CRA complex > component RINGLET/RLT (1); Chromatin organisation > nucleosome remodeling > ISWI chromatin remodeling complexes > ISWI-CRA complex > component ARID5 (1); Chromatin organisation > nucleosome remodeling > ISWI chromatin remodeling complexes > ISWI-CRA complex > component FHA (2)
